IMP biosynthesis via de novo pathway in Flavivirga rizhaonensis

Class: Purine metabolism. Proteins placed by automatic annotation (unreviewed entries).

Sub-pathway: IMP from 5-formamido-1-(5-phospho-D-ribosyl)imidazole-4-carboxamide
Step 1 of 1: IMP cyclohydrolase (EC 3.5.4.10); phosphoribosylaminoimidazolecarboxamide formyltransferase (EC 2.1.2.3). Genes: purH (EM932_11055, A0A4S1DWL6)
  IMP + H2O = 5-formamido-1-(5-phospho-D-ribosyl)imidazole-4-carboxamide [RHEA:18445]
  (6R)-10-formyltetrahydrofolate + 5-amino-1-(5-phospho-beta-D-ribosyl)imidazole-4-carboxamide = 5-formamido-1-(5-phospho-D-ribosyl)imidazole-4-carboxamide + (6S)-5,6,7,8-tetrahydrofolate [RHEA:22192]

Sub-pathway: N(1)-(5-phospho-D-ribosyl)glycinamide from 5-phospho-alpha-D-ribose 1-diphosphate
Step 2 of 2: phosphoribosylamine--glycine ligase (EC 6.3.4.13). Genes: purD (EM932_05315, A0A4S1E1P6)
  5-phospho-beta-D-ribosylamine + glycine + ATP = N(1)-(5-phospho-beta-D-ribosyl)glycinamide + ADP + phosphate + H(+) [RHEA:17453]

Sub-pathway: N(2)-formyl-N(1)-(5-phospho-D-ribosyl)glycinamide from N(1)-(5-phospho-D-ribosyl)glycinamide (10-formyl THF route)
Step 1 of 1: phosphoribosylglycinamide formyltransferase 1 (EC 2.1.2.2). Genes: purN (EM932_12050, A0A4S1DXM4)
  N(1)-(5-phospho-beta-D-ribosyl)glycinamide + (6R)-10-formyltetrahydrofolate = N(2)-formyl-N(1)-(5-phospho-beta-D-ribosyl)glycinamide + (6S)-5,6,7,8-tetrahydrofolate + H(+) [RHEA:15053]

Sub-pathway: 5-amino-1-(5-phospho-D-ribosyl)imidazole from N(2)-formyl-N(1)-(5-phospho-D-ribosyl)glycinamide
Step 1 of 2: phosphoribosylformylglycinamidine synthase (EC 6.3.5.3). Genes: purL (EM932_09590, A0A4S1DYN7)
  N(2)-formyl-N(1)-(5-phospho-beta-D-ribosyl)glycinamide + L-glutamine + ATP + H2O = 2-formamido-N(1)-(5-O-phospho-beta-D-ribosyl)acetamidine + L-glutamate + ADP + phosphate + H(+) [RHEA:17129]
Step 2 of 2: phosphoribosylformylglycinamidine cyclo-ligase (EC 6.3.3.1). Genes: EM932_08705 (A0A4V3P4W7)
  2-formamido-N(1)-(5-O-phospho-beta-D-ribosyl)acetamidine + ATP = 5-amino-1-(5-phospho-beta-D-ribosyl)imidazole + ADP + phosphate + H(+) [RHEA:23032]

Sub-pathway: 5-amino-1-(5-phospho-D-ribosyl)imidazole-4-carboxylate from 5-amino-1-(5-phospho-D-ribosyl)imidazole (N5-CAIR route)
Step 1 of 2: 5-(carboxyamino)imidazole ribonucleotide synthase (EC 6.3.4.18). Genes: purK (EM932_12620, A0A4S1DV64)
  5-amino-1-(5-phospho-beta-D-ribosyl)imidazole + hydrogencarbonate + ATP = 5-carboxyamino-1-(5-phospho-D-ribosyl)imidazole + ADP + phosphate + 2 H(+) [RHEA:19317]
Step 2 of 2: 5-(carboxyamino)imidazole ribonucleotide mutase (EC 5.4.99.18). Genes: purE (EM932_12615, A0A4S1DV88)
  5-carboxyamino-1-(5-phospho-D-ribosyl)imidazole + H(+) = 5-amino-1-(5-phospho-D-ribosyl)imidazole-4-carboxylate [RHEA:13193]

Sub-pathway: 5-amino-1-(5-phospho-D-ribosyl)imidazole-4-carboxamide from 5-amino-1-(5-phospho-D-ribosyl)imidazole-4-carboxylate
Step 1 of 2: phosphoribosylaminoimidazolesuccinocarboxamide synthase (EC 6.3.2.6). Genes: EM932_14810 (A0A4S1DUB7), purC (EM932_14330, A0A4S1DUX8)
  5-amino-1-(5-phospho-D-ribosyl)imidazole-4-carboxylate + L-aspartate + ATP = (2S)-2-[5-amino-1-(5-phospho-beta-D-ribosyl)imidazole-4-carboxamido]succinate + ADP + phosphate + 2 H(+) [RHEA:22628]
Step 2 of 2: adenylosuccinate lyase (EC 4.3.2.2). Genes: purB (EM932_09925, A0A4S1DXE3)
  N(6)-(1,2-dicarboxyethyl)-AMP = fumarate + AMP [RHEA:16853]
  (2S)-2-[5-amino-1-(5-phospho-beta-D-ribosyl)imidazole-4-carboxamido]succinate = 5-amino-1-(5-phospho-beta-D-ribosyl)imidazole-4-carboxamide + fumarate [RHEA:23920]

Sub-pathway: formate from 10-formyl-5,6,7,8-tetrahydrofolate
Step 1 of 1: formyltetrahydrofolate deformylase (EC 3.5.1.10). Genes: purU (EM932_08650, A0A4S1DYI4)
  (6R)-10-formyltetrahydrofolate + H2O = (6S)-5,6,7,8-tetrahydrofolate + formate + H(+) [RHEA:19833]
